MapMan bin: RNA processing > RNA modification > tRNA methylation > TRM9-TRM112 tRNA uridine-methyltransferase complex > component TRM112
Species: Miscanthus sinensis
Database: MapMan bin assignment (PLAZA 5.0)
Identifier: 16.5.7.4.2
Parent bin: RNA processing > RNA modification > tRNA methylation > TRM9-TRM112 tRNA uridine-methyltransferase complex

Genes assigned to this bin (2):
- Misin03G337600
- Misin04G361900
